Taurine biosynthesis in Carassius auratus

Class: Organosulfur biosynthesis. Proteins placed by automatic annotation (unreviewed entries).

Sub-pathway: hypotaurine from L-cysteine
Step 1 of 2: cysteine dioxygenase (EC 1.13.11.20). Genes: CDO1 (A0A4P9D0M1), CDO2 (A0A4P9D2P3), LOC113052685 (A0A6P6KKR6), LOC113085673 (A0A6P6NR23), LOC113106915 (A0A6P6PUE7)
  L-cysteine + O2 = 3-sulfino-L-alanine + H(+) [RHEA:20441]
